A KEGG organism pathway
Organism: Dickeya fangzhongdai DSM 101947 (Prokaryotes > Bacteria > Enterobacteria > Dickeya)
Derived from the reference map by orthology, which does not show that the pathway is active here.

[Reactions]
L-Tyrosine <=> 3-(4-Hydroxyphenyl)pyruvate. L-Tyrosine + 2-Oxoglutarate <=> 3-(4-Hydroxyphenyl)pyruvate + L-Glutamate (R00734, EC 2.6.1.1, 2.6.1.57, 2.6.1.9). Catalysed by aspartate aminotransferase: CVE23_08015; aspartate aminotransferase: CVE23_13655; histidinol-phosphate aminotransferase: CVE23_10125; aromatic-amino-acid transaminase: CVE23_18280.
3-(4-Hydroxyphenyl)pyruvate => Homogentisate. 3-(4-Hydroxyphenyl)pyruvate + Oxygen <=> Homogentisate + CO2 (R02521, EC 1.13.11.27). Catalysed by 4-hydroxyphenylpyruvate dioxygenase: hppD (CVE23_22490).
4-Hydroxyphenylacetate => 3,4-Dihydroxyphenylacetate. 4-Hydroxyphenylacetate + Oxygen + NADH + H+ <=> 3,4-Dihydroxyphenylacetate + NAD+ + H2O (R02698, EC 1.14.14.9). Catalysed by 4-hydroxyphenylacetate 3-monooxygenase: CVE23_18605.
Succinate semialdehyde => Succinate. Succinate semialdehyde + NAD+ + H2O <=> Succinate + NADH + H+ (R00713, EC 1.2.1.16). Catalysed by succinate-semialdehyde dehydrogenase / glutarate-semialdehyde dehydrogenase: gabD (CVE23_12415), CVE23_15270.
Succinate semialdehyde => Succinate. Succinate semialdehyde + NADP+ + H2O <=> Succinate + NADPH + H+ (R00714, EC 1.2.1.16, 1.2.1.79). Catalysed by succinate-semialdehyde dehydrogenase / glutarate-semialdehyde dehydrogenase: gabD, CVE23_15270.
3-Hydroxyphenylacetate => 3,4-Dihydroxyphenylacetate. 3-Hydroxyphenylacetate + Oxygen + NADH + H+ <=> 3,4-Dihydroxyphenylacetate + NAD+ + H2O (R03299, EC 1.14.14.9). Catalysed by 4-hydroxyphenylacetate 3-monooxygenase: CVE23_18605.
(R)-3-(4-Hydroxyphenyl)lactate <=> 3-(4-Hydroxyphenyl)pyruvate. (R)-3-(4-Hydroxyphenyl)lactate + NAD+ <=> 3-(4-Hydroxyphenyl)pyruvate + NADH + H+ (R03337, EC 1.1.1.237). Catalysed by hydroxycarboxylate dehydrogenase B: CVE23_08230, CVE23_13820.
(R)-3-(4-Hydroxyphenyl)lactate <=> 3-(4-Hydroxyphenyl)pyruvate. (R)-3-(4-Hydroxyphenyl)lactate + NADP+ <=> 3-(4-Hydroxyphenyl)pyruvate + NADPH + H+ (R03339, EC 1.1.1.237). Catalysed by hydroxycarboxylate dehydrogenase B: CVE23_08230, CVE23_13820.
3,4-Dihydroxyphenylethyleneglycol <=> 3,4-Dihydroxymandelaldehyde. 3,4-Dihydroxyphenylethyleneglycol + NAD+ <=> 3,4-Dihydroxymandelaldehyde + NADH + H+ (R04880, EC 1.1.1.1). Catalysed by S-(hydroxymethyl)glutathione dehydrogenase / alcohol dehydrogenase: CVE23_09720; acetaldehyde dehydrogenase / alcohol dehydrogenase: CVE23_10905; alcohol dehydrogenase: CVE23_12525.

Name of this pathway: Tyrosine metabolism - Dickeya fangzhongdai DSM 101947
KEGG pathway dfn00350
Class: Metabolism > Amino acid metabolism
